Nicotinate and nicotinamide metabolism - Bombus vosnesenskii (yellow-faced bumblebee)
KEGG pathway bvk00760
Organism: Bombus vosnesenskii (yellow-faced bumblebee) (Eukaryotes > Animals > Insects > Hymenoptera)
The steps and any description are KEGG's general ones. This genome's genes are matched to them by orthology.
Class: Metabolism > Metabolism of cofactors and vitamins

## Reactions
* Deamino-NAD+ => NAD+. ATP + Deamino-NAD+ + L-Glutamine + H2O <=> AMP + Diphosphate + NAD+ + L-Glutamate (R00257, EC 6.3.5.1). Catalysed by NAD+ synthase (glutamine-hydrolysing): Nadsyn (117238577).
* Nicotinate D-ribonucleotide <=> Nicotinate. Nicotinate D-ribonucleotide + Diphosphate + ADP + Orthophosphate <=> Nicotinate + 5-Phospho-alpha-D-ribose 1-diphosphate + ATP + H2O + H+ (R01724, EC 6.3.4.21). Catalysed by nicotinate phosphoribosyltransferase: Naprt (117230233).
* Nicotinate D-ribonucleotide => Nicotinate D-ribonucleoside. Nicotinate D-ribonucleotide + H2O <=> Nicotinate D-ribonucleoside + Orthophosphate (R03346, EC 3.1.3.5). Catalysed by 5'-nucleotidase: Nt5b (117238620); 5'-nucleotidase: 117243346.
* Nicotinate D-ribonucleoside => Nicotinate D-ribonucleotide. Nicotinate D-ribonucleotide + ADP <=> Nicotinate D-ribonucleoside + ATP (R03347, EC 2.7.1.173). Catalysed by nicotinamide/nicotinate riboside kinase: Nrk1 (117234034).
* NAD+ => Nicotinamide. NAD+ + H2O <=> Nicotinamide + ADP-ribose (R00102, EC 3.2.2.6). Catalysed by NAD(+) hydrolase SARM1: Sarm (117235418).
* NAD+ => NADP+. ATP + NAD+ <=> ADP + NADP+ (R00104, EC 2.7.1.23). Catalysed by NAD+ kinase: 117234363, 117235821, 117243360.
* NAD+ => Nicotinamide. NAD+ + Histone N6-acetyl-L-lysine + H2O <=> Nicotinamide + Histone-L-lysine + O-Acetyl-ADP-ribose + H+ (R10633, EC 2.3.1.286). Catalysed by NAD-dependent protein deacetylase sirtuin 1: Sirt1 (117233239); NAD-dependent protein deacetylase sirtuin 2: Sirt2 (117230280); NAD-dependent protein deacetylase/lipoamidase sirtuin 4: Sirt4 (117232718); NAD-dependent protein deacetylase sirtuin 5: 117242946; NAD-dependent protein deacetylase sirtuin 6: Sirt6 (117235884); NAD-dependent protein deacetylase sirtuin 7: Sirt7 (117231299).
* NAD+ => Nicotinamide. NAD+ + Protein N6-acetyl-L-lysine + H2O <=> Nicotinamide + Protein lysine + O-Acetyl-ADP-ribose + H+ (R10634, EC 2.3.1.286). Catalysed by NAD-dependent protein deacetylase sirtuin 1: Sirt1; NAD-dependent protein deacetylase sirtuin 2: Sirt2; NAD-dependent protein deacetylase/lipoamidase sirtuin 4: Sirt4; NAD-dependent protein deacetylase sirtuin 5: 117242946; NAD-dependent protein deacetylase sirtuin 6: Sirt6; NAD-dependent protein deacetylase sirtuin 7: Sirt7.
* Nicotinamide D-ribonucleotide => Nicotinamide-beta-riboside. Nicotinamide D-ribonucleotide + H2O <=> Nicotinamide-beta-riboside + Orthophosphate (R02323, EC 3.1.3.5). Catalysed by 5'-nucleotidase: Nt5b; 5'-nucleotidase: 117243346.
* Nicotinamide-beta-riboside => Nicotinamide D-ribonucleotide. ATP + Nicotinamide-beta-riboside <=> ADP + Nicotinamide D-ribonucleotide (R02324, EC 2.7.1.22). Catalysed by nicotinamide/nicotinate riboside kinase: Nrk1.
